Organism: Yamadazyma tenuis ATCC 10573. Proteins placed by automatic annotation (unreviewed entries).

Sub-pathway: S-methyl-5-thio-alpha-D-ribose 1-phosphate from S-methyl-5'-thioadenosine (phosphorylase route)
Step 1 of 1: S-methyl-5'-thioadenosine phosphorylase (EC 2.4.2.28). Genes: MEU1 (CANTEDRAFT_116449, G3BDW3)
  S-methyl-5'-thioadenosine + phosphate = 5-(methylsulfanyl)-alpha-D-ribose 1-phosphate + adenine [RHEA:11852]

Sub-pathway: L-methionine from S-methyl-5-thio-alpha-D-ribose 1-phosphate
Step 1 of 6: S-methyl-5-thioribose-1-phosphate isomerase (EC 5.3.1.23). Genes: MRI1 (CANTEDRAFT_112690, G3AYD9)
  5-(methylsulfanyl)-alpha-D-ribose 1-phosphate = 5-(methylsulfanyl)-D-ribulose 1-phosphate [RHEA:19989]
Step 2 of 6: methylthioribulose 1-phosphate dehydratase (EC 4.2.1.109). Genes: MDE1 (CANTEDRAFT_114987, G3BB91)
  5-(methylsulfanyl)-D-ribulose 1-phosphate = 5-methylsulfanyl-2,3-dioxopentyl phosphate + H2O [RHEA:15549]
Step 3 of 6: acireductone synthase (EC 3.1.3.77). Genes: UTR4 (CANTEDRAFT_100132, G3BCC9)
  5-methylsulfanyl-2,3-dioxopentyl phosphate + H2O = 1,2-dihydroxy-5-(methylsulfanyl)pent-1-en-3-one + phosphate [RHEA:21700]
Step 5 of 6: acireductone dioxygenase (Fe(2+)-requiring) (EC 1.13.11.54); acireductone dioxygenase (Ni(2+)-requiring) (EC 1.13.11.53). Genes: ADI1 (CANTEDRAFT_114865, G3BA99)
  1,2-dihydroxy-5-(methylsulfanyl)pent-1-en-3-one + O2 = 4-methylsulfanyl-2-oxobutanoate + formate + 2 H(+) [RHEA:24504]
  1,2-dihydroxy-5-(methylsulfanyl)pent-1-en-3-one + O2 = 3-(methylsulfanyl)propanoate + CO + formate + 2 H(+) [RHEA:14161]

Pathway: L-methionine biosynthesis via salvage pathway (amino-acid biosynthesis) in Yamadazyma tenuis ATCC 10573.
